Organism: Pseudomyxococcus hansupus. Proteins placed by automatic annotation (unreviewed entries).

Sub-pathway: (S)-3-hydroxy-3-methylglutaryl-CoA from (R)-mevalonate
Step 1 of 1: hydroxymethylglutaryl-CoA reductase (EC 1.1.1.88). Genes: A176_001871 (A0A0H4WQ91)
  (R)-mevalonate + 2 NAD(+) + CoA = (3S)-3-hydroxy-3-methylglutaryl-CoA + 2 NADH + 2 H(+) [RHEA:14833]

Pathway: (R)-mevalonate degradation (metabolic intermediate metabolism) in Pseudomyxococcus hansupus.
